Pathway: Streptomycin biosynthesis - Clostridium cf. saccharolyticum K10
KEGG pathway cso00521
Organism: Clostridium cf. saccharolyticum K10 (Prokaryotes > Bacteria > Clostridia > Lacrimispora)
Projected from a reference pathway through KEGG orthologs, so not all of it need apply to this organism.
Class: Metabolism > Biosynthesis of other secondary metabolites

Streptomycin is an aminocyclitol-aminoglycoside antibiotic produced by Streptomyces griseus. Streptomycin consists of aminocyclitol (streptidine), 6-deoxyhexose (streptose), and N-methyl-L-glucosamine moieties, which are formed by independent biosynthetic pathways. All of the moieties are derived from D-glucose. The streptidine moiety is synthesized via myo-inositol, which is then oxidized at C-1 and transaminated to give scyllo-inosamine. After phosphorylation, the compound is transamidinated by arginine. The same procedure is repeated at the C-3 position. The streptose moiety is made from D-glucose via a dTDP-glucose pathway. The exact biosynthetic route for the N-methyl-L-glucosamine moiety is unknown, though the biosynthetic gene cluster have been proposed.

dTDP-L-Rha biosynthesis, Glc-1P => dTDP-L-Rha (module M00793, complete in this genome)
1. D-Glucose 1-phosphate => dTDP-glucose. dTTP + D-Glucose 1-phosphate <=> Diphosphate + dTDP-glucose (R02328, EC 2.7.7.24). Catalysed by glucose-1-phosphate thymidylyltransferase: CLS_36560.
2. dTDP-glucose => dTDP-4-oxo-6-deoxy-D-glucose. dTDP-glucose <=> dTDP-4-oxo-6-deoxy-D-glucose + H2O (R06513, EC 4.2.1.46). Catalysed by dTDP-glucose 4,6-dehydratase: CLS_36570.
3. dTDP-4-oxo-6-deoxy-D-glucose <=> dTDP-4-dehydro-beta-L-rhamnose (R06514, EC 5.1.3.13). Catalysed by dTDP-4-dehydrorhamnose 3,5-epimerase: CLS_11640.
4. dTDP-4-dehydro-beta-L-rhamnose => dTDP-L-rhamnose. dTDP-L-rhamnose + NADP+ <=> dTDP-4-dehydro-beta-L-rhamnose + NADPH + H+ (R02777, EC 1.1.1.133). Catalysed by dTDP-4-dehydrorhamnose reductase: CLS_36580.

Further reactions
  D-Glucose 1-phosphate <=> D-Glucose 6-phosphate (R08639, EC 5.4.2.2). Catalysed by phosphoglucomutase: CLS_36150.
  D-Glucose => D-Glucose 6-phosphate. ATP + D-Glucose <=> ADP + D-Glucose 6-phosphate (R00299, EC 2.7.1.2). Catalysed by glucokinase: CLS_00300, CLS_19690.

Compounds on the reference map, across all species
D-Glucose; D-Glucose 6-phosphate; D-Glucose 1-phosphate; myo-Inositol; Streptomycin; dTDP-4-dehydro-beta-L-rhamnose; 2,4,6/3,5-Pentahydroxycyclohexanone; dTDP-glucose; Streptidine 6-phosphate; Streptomycin 6-phosphate; 1-Amino-1-deoxy-scyllo-inositol; Dihydrostreptomycin 6-phosphate; 1-Amino-1-deoxy-scyllo-inositol 4-phosphate; 1-Guanidino-1-deoxy-scyllo-inositol 4-phosphate; 1D-1-Guanidino-3-amino-1,3-dideoxy-scyllo-inositol; dTDP-L-rhamnose; dTDP-L-dihydrostreptose; 1D-myo-Inositol 3-phosphate; 1-Guanidino-1-deoxy-scyllo-inositol; 1D-1-Guanidino-1-deoxy-3-dehydro-scyllo-inositol; O-(1->4)-alpha-L-Dihydrostreptosyl-streptidine 6-phosphate; NDP-N-methyl-L-glucosamine; N1-Amidinostreptamine 6-phosphate; dTDP-4-oxo-6-deoxy-D-glucose

Modules complete in this genome
  dTDP-L-Rha biosynthesis, Glc-1P => dTDP-L-Rha (M00793)

Related pathways
  Polyketide sugar unit biosynthesis
